folate transformations II in Ectocarpus fasciculatus
Subsystem of 16bestgem Ectocarpus fasciculatus MALE, a genome-scale metabolic model of Ectocarpus fasciculatus. It holds 9 reactions and 25 genes.

1. 5-Formyltetrahydrofolate cyclo-ligase (ADP-forming)
   a (6S)-5-formyltetrahydrofolate + ATP => a 5,10-methenyltetrahydrofolate + ADP + phosphate  (cytosol)
   Genes: (E_fasciculatus_M_contig137_3124_1) or (E_fasciculatus_M_contig31_10469_1)

2. 5,10-Methenyltetrahydrofolate 5-hydrolase(decyclizing)
   a 5,10-methenyltetrahydrofolate + H2O <=> an N10-formyltetrahydrofolate + H+  (cytosol)
   Genes: (E_fasciculatus_M_contig41_12745_1) or (E_fasciculatus_M_contig209_6901_1) or (E_fasciculatus_M_contig5_14064_1) or (E_fasciculatus_M_contig3_9993_1)

3. 5,10-methylenetetrahydrofolate:NADP+ oxidoreductase
   a 5,10-methylenetetrahydrofolate + NADP+ <=> a 5,10-methenyltetrahydrofolate + NADPH  (cytosol)
   Genes: (E_fasciculatus_M_contig41_12745_1) or (E_fasciculatus_M_contig209_6901_1) or (E_fasciculatus_M_contig79_17459_1) or (E_fasciculatus_M_contig5_14064_1) or (E_fasciculatus_M_contig3_9993_1)

4. 5-Methyltetrahydrofolate:L-homocysteine S-methyltransferase
   a 5-methyltetrahydrofolate + L-homocysteine => L-methionine + a tetrahydrofolate  (cytosol)
   Genes: (E_fasciculatus_M_contig39_11991_1) or (E_fasciculatus_M_contig202_6711_1)

5. Formate:tetrahydrofolate ligase (ADP-forming)
   a tetrahydrofolate + ATP + formate => an N10-formyltetrahydrofolate + ADP + phosphate  (cytosol)
   Genes: (E_fasciculatus_M_contig209_6901_1) or (E_fasciculatus_M_contig41_12745_1) or (E_fasciculatus_M_contig5_14064_1) or (E_fasciculatus_M_contig3_9993_1)

6. glycine synthase
   glycine + a tetrahydrofolate + NAD+ <=> a 5,10-methylenetetrahydrofolate + ammonium + CO2 + NADH  (cytosol)
   Genes: (E_fasciculatus_M_contig201_6678_1) or (E_fasciculatus_M_contig154_4191_1) or (E_fasciculatus_M_contig201_6679_1) or (E_fasciculatus_M_contig2_6420_1)

7. 5,10-Methylenetetrahydrofolate:glycine hydroxymethyltransferase
   L-serine + a tetrahydrofolate <=> glycine + a 5,10-methylenetetrahydrofolate + H2O  (cytosol)
   Genes: (E_fasciculatus_M_contig79_17445_1) or (E_fasciculatus_M_contig41_12727_1) or (E_fasciculatus_M_contig210_7070_1)

8. 5,10-Methylenetetrahydrofolate:dUMP C-methyltransferase
   a 5,10-methylenetetrahydrofolate + dUMP => dTMP + a 7,8-dihydrofolate  (cytosol)
   Genes: (E_fasciculatus_M_contig1_403_1) or (E_fasciculatus_M_contig31_10468_1) or (E_fasciculatus_M_contig51_14306_1) or (E_fasciculatus_M_contig284_9416_1) or (E_fasciculatus_M_contig234_7862_1) or (E_fasciculatus_M_contig129_2540_1)

9. 5,6,7,8-Tetrahydrofolate:NADP+ oxidoreductase
   a 7,8-dihydrofolate + NADPH + H+ => a tetrahydrofolate + NADP+  (cytosol)
   Genes: (E_fasciculatus_M_contig427_12958_1) or (E_fasciculatus_M_contig31_10468_1) or (E_fasciculatus_M_contig1_403_1) or (E_fasciculatus_M_contig21_6957_1) or (E_fasciculatus_M_contig105_1024_1)

Genes: E_fasciculatus_M_contig137_3124_1, E_fasciculatus_M_contig31_10469_1, E_fasciculatus_M_contig427_12958_1, E_fasciculatus_M_contig31_10468_1, E_fasciculatus_M_contig1_403_1, E_fasciculatus_M_contig21_6957_1, E_fasciculatus_M_contig105_1024_1, E_fasciculatus_M_contig209_6901_1, E_fasciculatus_M_contig41_12745_1, E_fasciculatus_M_contig5_14064_1, E_fasciculatus_M_contig3_9993_1, E_fasciculatus_M_contig201_6678_1, E_fasciculatus_M_contig154_4191_1, E_fasciculatus_M_contig201_6679_1, E_fasciculatus_M_contig2_6420_1, E_fasciculatus_M_contig79_17445_1, E_fasciculatus_M_contig41_12727_1, E_fasciculatus_M_contig210_7070_1, E_fasciculatus_M_contig39_11991_1, E_fasciculatus_M_contig202_6711_1, E_fasciculatus_M_contig79_17459_1, E_fasciculatus_M_contig51_14306_1, E_fasciculatus_M_contig284_9416_1, E_fasciculatus_M_contig234_7862_1, E_fasciculatus_M_contig129_2540_1